Propanoyl-CoA degradation in Candidatus Competibacter denitrificans Run_A_D11

Class: Metabolic intermediate metabolism. Proteins placed by automatic annotation (unreviewed entries).

Sub-pathway: succinyl-CoA from propanoyl-CoA
Step 1 of 3: propionyl-CoA carboxylase (EC 6.4.1.3); biotin carboxylase (EC 6.3.4.14). Genes: BN873_610116 (W6MAF2)
  propanoyl-CoA + hydrogencarbonate + ATP = (S)-methylmalonyl-CoA + ADP + phosphate + H(+) [RHEA:23720]
  N(6)-biotinyl-L-lysyl-[protein] + hydrogencarbonate + ATP = N(6)-carboxybiotinyl-L-lysyl-[protein] + ADP + phosphate + H(+) [RHEA:13501]
